MapMan bin: protein > aa activation > glutamate-tRNA ligase
Species: Physcomitrium patens
Database: MapMan bin assignment (MapMan 3, cosmoss V1.6)
Identifier: 29.1.17
Parent bin: protein > aa activation

Genes assigned to this bin (5):
- Pp1s139_3V6.1
- Pp1s156_104V6.1
- Pp1s46_159V6.1
- Pp1s4_245V6.1
- Pp1s57_70V6.1
